Hydrogen sulfide biosynthesis in Acidovorax soli

Class: Sulfur metabolism. Proteins placed by automatic annotation (unreviewed entries).

Sub-pathway: sulfite from sulfate
Step 2 of 3: adenylyl-sulfate kinase (EC 2.7.1.25). Genes: cysC (HNP48_006676, A0A7X0PL35)
  adenosine 5'-phosphosulfate + ATP = 3'-phosphoadenylyl sulfate + ADP + H(+) [RHEA:24152]
